Calvin-Benson-Bassham cycle in Penicillium freii
Subsystem of Pfreii (Penicillium-GEMs), a genome-scale metabolic model of Penicillium freii. It holds 8 reactions and 6 genes.
The model file names no subsystems; reactions are grouped by the subsystem or pathway that their identifiers have in BiGG, VMH, KEGG or MetaCyc, so a group may be only a fragment of its pathway.

- D-erythrose 4-phosphate + glycerone phosphate <-> D-sedoheptulose-1,7-bisphosphate. no name ENZRXN-13736, encoded by KUM63275.1.
- D-sedoheptulose 7-phosphate + D-glyceraldehyde 3-phosphate <-> D-xylulose 5-phosphate + D-ribose 5-phosphate. no name ENZRXN-168, encoded by KUM57931.1 or KUM65013.1.
- D-ribose 5-phosphate <-> D-ribulose 5-phosphate. no name ENZRXN-185, encoded by KUM60144.1.
- D-ribulose 5-phosphate + ATP (ATP_CCO-CYTOSOL) -> ADP (ADP_CCO-CYTOSOL) + D-ribulose-1,5-bisphosphate + H+ (PROTON_CCO-CYTOSOL). no name ENZRXN-13719, no gene assigned.
- H2O + D-ribulose-1,5-bisphosphate + CO2 -> 2 3-phospho-D-glycerate + 2 H+ (PROTON_CCO-CYTOSOL). no name ENZRXN-122, no gene assigned.
- 1,3-bisphospho-D-glycerate + H+ (PROTON_CCO-CYTOSOL) + NADPH -> NADP+ + D-glyceraldehyde 3-phosphate + phosphate (Pi_CCO-CYTOSOL). no name ENZRXN-19349, encoded by KUM59803.1.
- D-erythrose 4-phosphate + D-xylulose 5-phosphate <-> beta-D-fructofuranose 6-phosphate + D-glyceraldehyde 3-phosphate. no name ENZRXN-167, encoded by KUM57931.1 or KUM65013.1.
- D-ribulose 5-phosphate <-> D-xylulose 5-phosphate. no name RIBULP3EPIM-ENZRXN, encoded by KUM58269.1.